Protein biosynthesis > mRNA quality control > NGD No-Go Decay > DOM34-HBS1 aberrant mRNA detection complex > component DOM34/LML1
Avicennia marina, MapMan bin assignment (PLAZA 5.0)

Identifier: 17.3.3.1.1
Parent bin: Protein biosynthesis > mRNA quality control > NGD No-Go Decay > DOM34-HBS1 aberrant mRNA detection complex

Genes assigned to this bin (1):
- MSTRG.9020
